Organism: Sus scrofa
Source: Rat Genome Database Pathway Ontology annotations
Evidence codes: ISO sequence orthology

Genes annotated directly: ISO from SMPDB (23):
ACER1, ACER3, ARSA, B4GALT6, CERK, DEGS2, ENPP7, GAL3ST1, GALC, GBA1, GLA, GLB1, KDSR, NEU3, PLPP1, SGMS1, SGPL1, SGPP2, SPHK2, SPTLC1, SPTLC2, UGCG, UGT8

Pathway: Fabry disease pathway
An X-linked inherited metabolic disorder resulting from alterations in lipid metabolic pathways. It is due to defects in alpha-galactosidase leading to accumulation of glycosphingolipids in blood vessels.
Identifier: PW:0002103
Parent terms: is a X-linked genetic disease pathway; is a sphingolipidosis pathway
